Pentose and glucuronate interconversion in Caldicellulosiruptor hydrothermalis 108

Class: Carbohydrate metabolism. Proteins placed by automatic annotation (unreviewed entries).

Member: glucuronate isomerase (EC 5.3.1.12). Genes: uxaC (Calhy_1333, E4QA80)
  D-glucuronate = D-fructuronate [RHEA:13049]
  aldehydo-D-galacturonate = keto-D-tagaturonate [RHEA:27702]
Member: mannonate dehydratase (EC 4.2.1.8). Genes: uxuA (Calhy_1829, E4QD45)
  D-mannonate = 2-dehydro-3-deoxy-D-gluconate + H2O [RHEA:20097]
